TCA cycle in Limnospira indica PCC 8005

Genome GCF_000973065.1 (Cyanobacteriota); 10 of 16 orthologous groups present.

- GltA, Citrate synthase (COG0372; EC 2.3.3.16): XZ46_RS03010 (WP_006667909.1, 391 aa)
- AcnB, Aconitase B (COG1049; EC 4.2.1.3): XZ46_RS14345 (WP_008051408.1, 870 aa)
- Icd, Isocitrate dehydrogenase (COG0538; EC 1.1.1.42): XZ46_RS05995 (WP_006621037.1, 472 aa)
- LeuB, Isocitrate dehydrogenase (COG0473; EC 1.1.1.42): XZ46_RS18315 (WP_008052371.1, 363 aa)
- SucD, Succinyl-CoA synthetase, alpha subunit (COG0074; EC 6.2.1.5): XZ46_RS04250 (WP_006669086.1, 301 aa)
- SucC, Succinyl-CoA synthetase, beta subunit (COG0045; EC 6.2.1.5): XZ46_RS04255 (WP_008057300.1, 381 aa)
- SdhA, Succinate dehydrogenase, flavoprotein subunit (COG1053; EC 1.3.5.1): XZ46_RS08770 (WP_006620398.1, 575 aa)
- SdhB/FrdB, Succinate dehydrogenase, Fe-S protein subunit (COG0479; EC 1.3.5.1): XZ46_RS15350 (WP_008048708.1, 338 aa)
- FumC, Fumarase hydratase, class II (COG0114; EC 4.2.1.2): XZ46_RS12915 (WP_008050938.1, 468 aa)
- Mdh, Malate dehydrogenase (COG0039; EC 1.1.1.37): XZ46_RS12850 (WP_006625539.1, 327 aa)
Not found in this genome: AcnA (COG1048), IcdM (COG2838), SucA (COG0567), TtdA (COG1951), FumA (COG1838), AllD (COG2055)
